Mureine biosynthesis in Gemella haemolysans NCTC10459

Genome GCF_900638055.1 (Bacilli); 11 of 11 orthologous groups present.

- MurA, UDP-N-acetylglucosamine enolpyruvyl transferase (COG0766; EC 2.5.1.7): EL214_RS07090 (WP_004392850.1, 423 aa)
  phosphoenolpyruvate + UDP-N-acetyl-alpha-D-glucosamine = UDP-N-acetyl-3-O-(1-carboxyvinyl)-alpha-D-glucosamine + phosphate
- MurB, UDP-N-acetylmuramate dehydrogenase (COG0812; 1.3.1.98): EL214_RS05680 (WP_003145662.1, 300 aa)
  UDP-N-acetyl-alpha-D-muramate + NADP(+) = UDP-N-acetyl-3-O-(1-carboxyvinyl)-alpha-D-glucosamine + NADPH + H(+)
- MurC, UDP-N-acetylmuramate-alanine ligase (COG0773; EC 6.3.2.8): EL214_RS07520 (WP_003144373.1, 434 aa)
  UDP-N-acetyl-alpha-D-muramate + L-alanine + ATP = UDP-N-acetyl-alpha-D-muramoyl-L-alanine + ADP + phosphate + H(+)
- MurD, UDP-N-acetylmuramoylalanine-D-glutamate ligase (COG0771; EC 6.3.2.9): EL214_RS03300 (WP_003143919.1, 446 aa)
  UDP-N-acetyl-alpha-D-muramoyl-L-alanine + D-glutamate + ATP = UDP-N-acetyl-alpha-D-muramoyl-L-alanyl-D-glutamate + ADP + phosphate + H(+)
- MurE, UDP-N-acetylmuramyl tripeptide synthase (COG0769; EC 6.3.2.13): EL214_RS03405 (WP_003144819.1, 498 aa), EL214_RS04070 (WP_003145412.1, 433 aa)
  UDP-N-acetyl-alpha-D-muramoyl-L-alanyl-D-glutamate + meso-2,6-diaminopimelate + ATP = UDP-N-acetyl-alpha-D-muramoyl-L-alanyl-gamma-D-glutamyl-meso-2,6-diaminopimelate + ADP + phosphate + H(+)
- MurF, UDP-N-acetylmuramyl pentapeptide synthase (COG0770; EC 6.3.2.10): EL214_RS03825 (WP_003145187.1, 453 aa)
  UDP-N-acetyl-alpha-D-muramoyl-L-alanyl-gamma-D-glutamyl-L-lysine + D-alanyl-D-alanine + ATP = UDP-N-acetyl-alpha-D-muramoyl-L-alanyl-gamma-D-glutamyl-L-lysyl-D-alanyl-D-alanine + ADP + phosphate + H(+)
- Rfe, UDP-N-acetylmuramyl pentapeptide phosphotransferase/UDP-N-acetylglucosamine-1-phosphate transferase (COG0472; EC 2.7.8.13): EL214_RS03295 (WP_003143918.1, 327 aa)
  UDP-N-acetyl-alpha-D-muramoyl-L-alanyl-gamma-D-glutamyl-L-lysyl-D-alanyl-D-alanine + di-trans,octa-cis-undecaprenyl phosphate = Mur2Ac(oyl-L-Ala-gamma-D-Glu-L-Lys-D-Ala-D-Ala)-di-trans,octa-cis-undecaprenyl diphosphate + UMP
- MurG, UDP-N-acetylglucosamine:LPS N-acetylglucosamine transferase (COG0707; EC 2.4.1.227): EL214_RS05965 (WP_003145304.1, 360 aa), EL214_RS06080 (WP_003145543.1, 366 aa)
  Mur2Ac(oyl-L-Ala-gamma-D-Glu-L-Lys-D-Ala-D-Ala)-di-trans,octa-cis-undecaprenyl diphosphate + UDP-N-acetyl-alpha-D-glucosamine = beta-D-GlcNAc-(1->4)-Mur2Ac(oyl-L-Ala-gamma-D-Glu-L-Lys-D-Ala-D-Ala)-di-trans,octa-cis-undecaprenyl diphosphate + UDP + H(+)
- MurI, Glutamate racemase (COG0796; EC 5.1.1.3): EL214_RS04260 (WP_003145345.1, 264 aa), EL214_RS04860 (WP_003145163.1, 219 aa)
  L-glutamate = D-glutamate
- DdlA, D-alanine-D-alanine ligase (COG1181; EC 6.3.2.4): EL214_RS03830 (WP_003145578.1, 355 aa), EL214_RS07160 (WP_003143944.1, 753 aa)
  2 D-alanine + ATP = D-alanyl-D-alanine + ADP + phosphate + H(+)
- Alr, Alanine racemase (COG0787; EC 5.1.1.1): EL214_RS01430 (WP_004263632.1, 357 aa), EL214_RS03690 (WP_003144768.1, 371 aa)
  L-alanine = D-alanine
